Organism: Labeo rohita. Proteins placed by automatic annotation (unreviewed entries).

Member: tRNA (guanine(46)-N(7))-methyltransferase (EC 2.1.1.33). Genes: METTL1 (ROHU_016580, A0A498NJD8)
  guanosine(46) in tRNA + S-adenosyl-L-methionine = N(7)-methylguanosine(46) in tRNA + S-adenosyl-L-homocysteine [RHEA:42708]

Pathway: N(7)-methylguanine-tRNA biosynthesis (trna modification) in Labeo rohita.
